Cell wall
Ostreococcus lucimarinus, MapMan bin assignment (Mercator4 X4, Ensembl Plants 39)

Identifier: 21
Child terms with annotated genes: Cell wall > hemicellulose (3); Cell wall > pectin (2); Cell wall > cell wall proteins (4); Cell wall > lignin (1); Cell wall > callose (2); Cell wall > sporopollenin (2); Cell wall > cutin and suberin (2)

Cell wall > hemicellulose (3):
OSTLU_42201, OSTLU_3863, OSTLU_4036

Cell wall > pectin (2):
OSTLU_27757, OSTLU_31103

Cell wall > cell wall proteins (4):
- OSTLU_28999 (predicted protein)
- OSTLU_3993 (hypothetical protein)
- OSTLU_41230 (hypothetical protein)
- OSTLU_87002 (hypothetical protein)

Cell wall > lignin (1):
- OSTLU_37392 (hypothetical protein)

Cell wall > callose (2):
OSTLU_35458, OSTLU_35532

Cell wall > sporopollenin (2):
- OSTLU_19264 (predicted protein)
- OSTLU_17845 (predicted protein)

Cell wall > cutin and suberin (2):
OSTLU_26403 OSTLU_9095
